Molybdopterin biosynthesis in Dyella solisilvae

Class: Cofactor biosynthesis. Proteins placed by automatic annotation (unreviewed entries).

Member: molybdopterin synthase (EC 2.8.1.12). Genes: DVT68_13720 (A0A370K656)
  2 [molybdopterin-synthase sulfur-carrier protein]-C-terminal-Gly-aminoethanethioate + cyclic pyranopterin phosphate + H2O = molybdopterin + 2 [molybdopterin-synthase sulfur-carrier protein]-C-terminal Gly-Gly + 2 H(+) [RHEA:26333]
Member: molybdopterin molybdotransferase (EC 2.10.1.1). Genes: DVT68_13670 (A0A370K652), DVT68_13695 (A0A370K653)
  adenylyl-molybdopterin + molybdate = Mo-molybdopterin + AMP + H(+) [RHEA:35047]
Member: GTP 3',8-cyclase (EC 4.1.99.22). Genes: moaA (DVT68_13700, A0A370K668)
  GTP + AH2 + S-adenosyl-L-methionine = (8S)-3',8-cyclo-7,8-dihydroguanosine 5'-triphosphate + 5'-deoxyadenosine + L-methionine + A + H(+) [RHEA:49576]
Member: cyclic pyranopterin monophosphate synthase (EC 4.6.1.17). Genes: moaC (DVT68_13705, A0A370K797)
  (8S)-3',8-cyclo-7,8-dihydroguanosine 5'-triphosphate = cyclic pyranopterin phosphate + diphosphate [RHEA:49580]
